facial nerve disease
Mus musculus, Rat Genome Database disease ontology annotations

A cranial nerve disease that is located in the facial nerve (seventh cranial nerve.

Identifier: DOID:1756
Synonyms: acquired facial neuropathy; cranial nerve VII diseases; cranial nerve VII disorders; Facial Myokymia; Facial Myokymias; facial nerve diseases
Parent terms: is a mouth disease; is a cranial nerve disease
Child terms with annotated genes: Moebius syndrome (15); facial neuralgia (20); facial paralysis (17); facial hemiatrophy (4); Melkersson-Rosenthal syndrome (1); Facial Nerve Injuries (13); Paralytic Ectropion (1)
Evidence codes: ISO sequence orthology

Genes annotated directly (1):
- Adcy5 (adenylate cyclase 5): ISO from ClinVar PMID:11310626

Further genes annotated to more specific terms (71):
Adamts8, Adcyap1, Adss1, Afg2b, Aif1, Ash1l, Atf2, Atp13a2, Bdnf, Btd, Calca, Ccr3, Cd59a, Cd59b, Cdh11, Cdk5, Cdk5r1, Chd7, Chn1, Clu, Csf1, Ctss, Dyrk1a, Ebf3, Ehmt1,
Eya1, Fos, Gabrg1, Garin4, Gfap, Gfra1, Grin1, Grin2a, H2-Q1, Hecw2, Hgf, Hoxb1, Hspb7, Il1b, Ints6l, Itpr1, Mapk1, Mapk3, Mapk8, Mapk9, Mir125a, Mmachc, Mmp9, Mrpl28, Mt3,
Mymk, Mymx, Ndufa5, Nono, Ntrk2, Phip, Plcb2, Plxnd1, Pmpca, Pomc, Ppia, Prkcg, Ptch2, Ret, Sptbn4, Tnf, Trp53, Tubb6, Ube3b, Wdr45, Zfp787
